# signalling > calcium;minor CHO metabolism > sugar alcohols;protein > postranslational modification > kinase

Organism: Chlamydomonas reinhardtii
Source: MapMan bin assignment (MapMan 3, JGI v5.5)

Genes assigned to this bin (1):
- CHLRE_01g031300v5 (uncharacterized protein)

Parent bin: signalling > calcium;minor CHO metabolism > sugar alcohols;protein > postranslational modification
